Organism: Selaginella moellendorffii
Source: MapMan bin assignment (PLAZA 5.0)

Genes assigned to this bin (1):
- SMO347G0008

MapMan bin: Protein modification > targeting peptide maturation > mitochondrion > IMP inner mitochondrial membrane signal peptidase heterodimer > component IMP1
Identifier: 18.11.2.1.1
Parent bin: Protein modification > targeting peptide maturation > mitochondrion > IMP inner mitochondrial membrane signal peptidase heterodimer
